Organism: Solanum tuberosum
Source: MapMan bin assignment (PLAZA 5.0)

Genes assigned to this bin (1):
- LOC102579171 (transcription initiation factor TFIID subunit 10)

MapMan bin: RNA biosynthesis > RNA polymerase II-dependent transcription > transcription co-activation > TAF module shared with SAGA/TFIId complexes > component TAF10
Identifier: 15.3.4.1.4
Parent bin: RNA biosynthesis > RNA polymerase II-dependent transcription > transcription co-activation > TAF module shared with SAGA/TFIId complexes
